Multi-process regulation > RAM (Regulation of Ace2 and Morphogenesis) signalling > protein kinase component (NDR)
Ceratophyllum demersum, MapMan bin assignment (PLAZA 5.0)

Identifier: 27.12.1
Parent bin: Multi-process regulation > RAM (Regulation of Ace2 and Morphogenesis) signalling

Genes assigned to this bin (4):
CDE02G0526, CDE02G1034, CDE03G0235, CDE04G3791
